A KEGG organism pathway
Organism: Chenopodium quinoa (quinoa) (Eukaryotes > Plants > Eudicots > Goosefoot family)
Derived from the reference map by orthology, which does not show that the pathway is active here.
Only part of this genome's gene assignments is listed here.

Interactions and regulation (reference wiring, genes placed by orthology)
- 110737149 [CHMP7] binds 110698375 [CHMP4A_B] group (110698375 [CHMP4A_B], 110715386 [CHMP4A_B], 110729905 [CHMP4A_B], 110737424 [CHMP4A_B]).
- 110698375 [CHMP4A_B] group binds 110694244 [PDCD6IP]/110699950 [PDCD6IP].

Genes
- 110708297: phosphatidylinositol 4-phosphate 5-kinase 1-like [K00889; EC 2.7.1.68]
- 110714353: phosphatidylinositol 4-phosphate 5-kinase 10-like [K00889; EC 2.7.1.68]
- 110725322: phosphatidylinositol 4-phosphate 5-kinase 1-like [K00889; EC 2.7.1.68]
- 110731488: phosphatidylinositol 4-phosphate 5-kinase 10-like [K00889; EC 2.7.1.68]
- 110737974: phosphatidylinositol 4-phosphate 5-kinase 7-like [K00889; EC 2.7.1.68]
- 110738382: phosphatidylinositol 4-phosphate 5-kinase 6-like [K00889; EC 2.7.1.68]
- 110684299: phospholipase D alpha 4-like [K01115; EC 3.1.4.4]
- 110689149: phospholipase D zeta 1-like [K01115; EC 3.1.4.4]
- 110703627: phospholipase D delta-like [K01115; EC 3.1.4.4]
- 110707948: phospholipase D alpha 1-like [K01115; EC 3.1.4.4]
- 110719435: phospholipase D beta 1-like [K01115; EC 3.1.4.4]
- 110719833: phospholipase D alpha 4-like [K01115; EC 3.1.4.4]
- 110721654: phospholipase D delta-like [K01115; EC 3.1.4.4]
- 110726253: phospholipase D gamma 1-like isoform X1 [K01115; EC 3.1.4.4]
- 110733584: phospholipase D alpha 1-like [K01115; EC 3.1.4.4]
- 110734995: phospholipase D zeta 1-like [K01115; EC 3.1.4.4]
- 110736814: phospholipase D zeta 1-like [K01115; EC 3.1.4.4]
- 110687943: dynamin-2B-like [K01528; EC 3.6.5.5]
- 110682884: probable mediator of RNA polymerase II transcription subunit 37c [K03283]
- 110682885: heat shock cognate 70 kDa protein 2 [K03283]
- 110682886: heat shock cognate 70 kDa protein 2-like [K03283]
- 110683318: heat shock 70 kDa protein-like [K03283]
- 110683939: heat shock cognate 70 kDa protein-like [K03283]
- 110683941: heat shock cognate 70 kDa protein 2-like [K03283]
- 110684083: probable mediator of RNA polymerase II transcription subunit 37c [K03283]
- 110685952: heat shock 70 kDa protein 18-like [K03283]
- 110685956: heat shock cognate 70 kDa protein-like [K03283]
- 110685957: heat shock 70 kDa protein II-like isoform X1 [K03283]
- 110686293: heat shock 70 kDa protein II-like [K03283]
- 110686849: stromal 70 kDa heat shock-related protein, chloroplastic-like [K03283]
- 110687040: heat shock 70 kDa protein 18-like [K03283]
- 110688446: probable mediator of RNA polymerase II transcription subunit 37c [K03283]
- 110690814: heat shock 70 kDa protein-like [K03283]
- 110690815: heat shock 70 kDa protein-like [K03283]
- 110693279: heat shock 70 kDa protein 18-like [K03283]
- 110704085: heat shock 70 kDa protein 18-like [K03283]
- 110704138: heat shock cognate 70 kDa protein-like [K03283]
- 110704144: heat shock cognate 70 kDa protein-like [K03283]
- 110704145: heat shock cognate 70 kDa protein-like [K03283]
- 110704146: heat shock cognate 70 kDa protein-like [K03283]
- 110704147: heat shock cognate 70 kDa protein-like [K03283]
- 110706157: heat shock 70 kDa protein 18-like [K03283]
- 110706158: heat shock 70 kDa protein 18-like [K03283]
- 110709161: stromal 70 kDa heat shock-related protein, chloroplastic [K03283]
- 110714473: heat shock 70 kDa protein-like [K03283]
- 110714577: stromal 70 kDa heat shock-related protein, chloroplastic-like [K03283]
- 110715243: heat shock cognate 70 kDa protein-like [K03283]
- 110715924: heat shock 70 kDa protein-like [K03283]
- 110719929: heat shock 70 kDa protein 18-like [K03283]
- 110721867: heat shock 70 kDa protein-like [K03283]
- 110724931: heat shock cognate 70 kDa protein-like [K03283]
- 110725218: stromal 70 kDa heat shock-related protein, chloroplastic-like [K03283]
- 110725410: heat shock cognate 70 kDa protein-like [K03283]
- 110725412: heat shock 70 kDa protein 18-like [K03283]
- 110725692: heat shock cognate 70 kDa protein-like [K03283]
- 110725698: heat shock 70 kDa protein II-like [K03283]
- 110725700: heat shock cognate 70 kDa protein 2-like [K03283]
- 110725705: heat shock cognate 70 kDa protein-like [K03283]
- 110725712: heat shock 70 kDa protein 18-like [K03283]
- 110725713: heat shock cognate 70 kDa protein-like [K03283]
- 110725714: heat shock cognate 70 kDa protein-like [K03283]
- 110725718: heat shock cognate 70 kDa protein-like [K03283]
- 110725721: heat shock 70 kDa protein 18-like isoform X1 [K03283]
- 110731676: heat shock 70 kDa protein-like [K03283]
- 110735170: heat shock cognate 70 kDa protein 2-like [K03283]
- 110735182: heat shock cognate 70 kDa protein 2 [K03283]
- 110735191: probable mediator of RNA polymerase II transcription subunit 37c [K03283]
- 110735579: heat shock cognate 70 kDa protein-like [K03283]
- 110735642: heat shock cognate 70 kDa protein-like [K03283]
- 110738272: heat shock 70 kDa protein 18-like [K03283]
- 110683495: clathrin heavy chain 1-like [K04646]
- 110733461: clathrin heavy chain 1-like [K04646]
- 110718077: actin-related protein 2/3 complex subunit 2A-like [K05758]
- 110694018: ras-related protein RABF1-like isoform X1 [K07887]
- 110711124: ras-related protein RHN1-like [K07887]
- 110691021: ras-related protein Rab7A-like [K07897; EC 3.6.5.2]
- 110692658: ras-related protein Rab7-like [K07897; EC 3.6.5.2]
- 110698480: ras-related protein Rab7 [K07897; EC 3.6.5.2]
- 110705625: ras-related protein RABG3d [K07897; EC 3.6.5.2]
- 110684111: ras-related protein RAB1BV-like [K07901]
- 110684566: ras-related protein RABE1c-like [K07901]
- 110688474: ras-related protein RAB1BV [K07901]
- 110711429: ras-related protein RABE1c [K07901]
- 110716107: ras-related protein RIC2 [K07904]
- 110730516: ras-related protein RABA1f [K07904]
- 110733255: ras-related protein Rab2BV-like [K07904]
- 110736301: ras-related protein RIC2 [K07904]
- 110737738: ras-related protein Rab11B-like [K07904]
- 110692995: ADP-ribosylation factor 1-like 2 [K07937]
- 110701208: ADP-ribosylation factor-like [K07937]
- 110708782: ADP-ribosylation factor 2 [K07937]
- 110716462: ADP-ribosylation factor 1-like isoform X1 [K07937]
- 110732915: ADP-ribosylation factor 1-like [K07937]
- 110694692: AP-2 complex subunit sigma [K11827]
- 110694163: AMSH-like ubiquitin thioesterase 2 [K11866; EC 3.4.19.12]
- 110694875: AMSH-like ubiquitin thioesterase 1 [K11866; EC 3.4.19.12]
- 110697223: AMSH-like ubiquitin thioesterase 3 [K11866; EC 3.4.19.12]
- 110697651: AMSH-like ubiquitin thioesterase 3 [K11866; EC 3.4.19.12]
- 110702919: AMSH-like ubiquitin thioesterase 1 [K11866; EC 3.4.19.12]
- 110708717: AMSH-like ubiquitin thioesterase 2 [K11866; EC 3.4.19.12]
- 110716204: AMSH-like ubiquitin thioesterase 3 [K11866; EC 3.4.19.12]
- 110720263: protein ELC-like [K12183]
- 110729035: protein ELC-like [K12183]
- 110734620: protein ELC-like [K12183]
- 110739000: protein ELC-like [K12183]
- 110693535: vacuolar protein sorting-associated protein 28 homolog 1 [K12184]
- 110690584: vacuolar protein-sorting-associated protein 37 homolog 1-like [K12185]
- 110730098: ESCRT-II complex subunit VPS25 [K12189]
- 110698375: vacuolar protein sorting-associated protein 32 homolog 2-like [K12194]
- 110715386: vacuolar protein sorting-associated protein 32 homolog 2-like [K12194]
- 110729905: vacuolar protein sorting-associated protein 32 homolog 2-like [K12194]
- 110737424: vacuolar protein sorting-associated protein 32 homolog 2-like [K12194]
- 110687358: vacuolar protein sorting-associated protein 20 homolog 2-like [K12195]
- 110731345: vacuolar protein sorting-associated protein 20 homolog 2-like [K12195]
- 110689619: protein SUPPRESSOR OF K(+) TRANSPORT GROWTH DEFECT 1 [K12196]
- 110694244: vacuolar-sorting protein BRO1-like [K12200]
- 110699950: vacuolar-sorting protein BRO1-like [K12200]
- 110688428: epsin-3-like [K12471]
- 110708235: clathrin interactor EPSIN 2-like [K12471]
- 110711180: clathrin interactor EPSIN 2-like [K12471]
- 110740224: clathrin interactor EPSIN 1-like [K12471]
- 110711614: vacuolar protein sorting-associated protein 45 homolog [K12479]
- 110714728: vacuolar protein sorting-associated protein 45 homolog [K12479]
- 110693538: probable ADP-ribosylation factor GTPase-activating protein AGD5 [K12486]
- 110713109: ADP-ribosylation factor GTPase-activating protein AGD12-like isoform X1 [K12486]
- 110716272: probable ADP-ribosylation factor GTPase-activating protein AGD11 isoform X1 [K12486]
- 110723692: probable ADP-ribosylation factor GTPase-activating protein AGD5 [K12486]
- 110733858: ADP-ribosylation factor GTPase-activating protein AGD12-like [K12486]
- 110702018: ADP-ribosylation factor GTPase-activating protein AGD4-like [K12489]
- 110711862: ADP-ribosylation factor GTPase-activating protein AGD3-like [K12489]
- 110737149: charged multivesicular body protein 7-like [K15053]
- 110694659: actin-related protein 2-like isoform X1 [K17260]
- 110682109: brefeldin A-inhibited guanine nucleotide-exchange protein 1-like isoform X1 [K18442]
- 110696589: ARF guanine-nucleotide exchange factor GNOM-like [K18443]
- 110713128: ARF guanine-nucleotide exchange factor GNOM-like [K18443]
- 110726932: ARF guanine-nucleotide exchange factor GNOM-like [K18443]
- 110694739: vacuolar protein sorting-associated protein 35A-like [K18468]
- 110721122: vacuolar protein sorting-associated protein 35B-like isoform X1 [K18468]
- 110712379: actin-related protein 3-like [K18584]

The pathway described above: Endocytosis - Chenopodium quinoa (quinoa)
KEGG pathway cqi04144
Class: Cellular Processes > Transport and catabolism

Endocytosis is a mechanism for cells to remove ligands, nutrients, and plasma membrane (PM) proteins, and lipids from the cell surface, bringing them into the cell interior. Transmembrane proteins entering through clathrin-dependent endocytosis (CDE) have sequences in their cytoplasmic domains that bind to the APs (adaptor-related protein complexes) and enable their rapid removal from the PM. In addition to APs and clathrin, there are numerous accessory proteins including dynamin. Depending on the various proteins that enter the endosome membrane, these cargoes are sorted to distinct destinations. Some cargoes, such as nutrient receptors, are recycled back to the PM. Ubiquitylated membrane proteins, such as activated growth-factor receptors, are sorted into intraluminal vesicles and eventually end up in the lysosome lumen via multivesicular endosomes (MVEs). There are distinct mechanisms of clathrin-independent endocytosis (CIE) depending upon the cargo and the cell type.
